Organism: Caenorhabditis elegans
EC: 3.1.4.4

Reactions catalysed:
PA(16:0/16:0) => PE(16:0/16:0)

Enzyme or complex: Phospholipase D2 (Phospholipase, pld-1, UniProt G5EDU3)